Organism: Bergeriella denitrificans. Proteins placed by automatic annotation (unreviewed entries).

Sub-pathway: L-glutamate 5-semialdehyde from L-glutamate
Step 1 of 2: glutamate 5-kinase (EC 2.7.2.11). Genes: proB (NCTC10295_02146, A0A378UL10)
  L-glutamate + ATP = L-glutamyl 5-phosphate + ADP [RHEA:14877]
Step 2 of 2: glutamate-5-semialdehyde dehydrogenase (EC 1.2.1.41). Genes: proA_2 (NCTC10295_01465, A0A378UJ24)
  L-glutamate 5-semialdehyde + phosphate + NADP(+) = L-glutamyl 5-phosphate + NADPH + H(+) [RHEA:19541]

Sub-pathway: L-proline from L-glutamate 5-semialdehyde
Step 1 of 1: pyrroline-5-carboxylate reductase (EC 1.5.1.2). Genes: proC (NCTC10295_01999, A0A378UL19)
  L-proline + NADP(+) = (S)-1-pyrroline-5-carboxylate + NADPH + 2 H(+) [RHEA:14109]
  L-proline + NAD(+) = (S)-1-pyrroline-5-carboxylate + NADH + 2 H(+) [RHEA:14105]

Pathway: L-proline biosynthesis (amino-acid biosynthesis) in Bergeriella denitrificans.
